Target: Smsl1
Organism: Rattus norvegicus (translated from human by orthology)
Evidence: text mining, prediction, high-throughput screens or automatic expansion of pathway diagrams; not curated as such by hand
Identifier: A0A8I5YBN5

Text-mined or predicted regulation:
A6HC66 regulates transcription of Smsl1 [HTRIdb, PAZAR, DoRothEA confidence D; PMID 19828020]
Transcription factors without a cited paper, each regulates transcription of Smsl1: A0A8I5ZMQ8, E2f4, Egr1, Esr1, Fos, Foxa1, Gata2, Gata3, Mitf, Tfap2c [PAZAR, DoRothEA confidence D]